Organism: Rattus norvegicus (translated from human by orthology)
Evidence: text mining, prediction, high-throughput screens or automatic expansion of pathway diagrams; not curated as such by hand

Text-mined or predicted regulation:
- Transcription factors without a cited paper, each regulates transcription of [this gene product]: A0A8I5ZMQ8, Egr1, Esr1, Foxa1, Hnf4a, Tfap2c, Zfp263 [PAZAR, DoRothEA confidence D]; Mbd2 [HOCOMOCO, ReMap, DoRothEA confidence C]; Nrif1, Prdm14 [ReMap, DoRothEA confidence D]

Target: Kiaa1614
Identifier: A0A1W2Q6M3